A KEGG organism pathway
Organism: Ralstonia pickettii DTP0602 (Prokaryotes > Bacteria > Betaproteobacteria > Ralstonia)
Projected from a reference pathway through KEGG orthologs, so not all of it need apply to this organism.

Reaction sequence 1
1. Phosphoenolpyruvate + D-Erythrose 4-phosphate => 2-Dehydro-3-deoxy-D-arabino-heptonate 7-phosphate. Phosphoenolpyruvate + D-Erythrose 4-phosphate + H2O <=> 2-Dehydro-3-deoxy-D-arabino-heptonate 7-phosphate + Orthophosphate (R01826, EC 2.5.1.54). Catalysed by 3-deoxy-7-phosphoheptulonate synthase: N234_05295, N234_28760.
2. 2-Dehydro-3-deoxy-D-arabino-heptonate 7-phosphate => 3-Dehydroquinate. 2-Dehydro-3-deoxy-D-arabino-heptonate 7-phosphate <=> 3-Dehydroquinate + Orthophosphate (R03083, EC 4.2.3.4). Catalysed by 3-dehydroquinate synthase: N234_19265.
3. 3-Dehydroquinate <=> 3-Dehydroshikimate. 3-Dehydroquinate <=> 3-Dehydroshikimate + H2O (R03084, EC 4.2.1.10). Catalysed by 3-dehydroquinate dehydratase II: N234_18005, N234_30960.
4. 3-Dehydroshikimate <=> Shikimate. Shikimate + NADP+ <=> 3-Dehydroshikimate + NADPH + H+ (R02413, EC 1.1.1.25). Catalysed by shikimate dehydrogenase: aroE (N234_17960), N234_30550.
5. Shikimate => Shikimate 3-phosphate. ATP + Shikimate <=> ADP + Shikimate 3-phosphate (R02412, EC 2.7.1.71). Catalysed by shikimate kinase: N234_19270.
6. Shikimate 3-phosphate <=> 5-O-(1-Carboxyvinyl)-3-phosphoshikimate. Phosphoenolpyruvate + Shikimate 3-phosphate <=> Orthophosphate + 5-O-(1-Carboxyvinyl)-3-phosphoshikimate (R03460, EC 2.5.1.19). Catalysed by 3-phosphoshikimate 1-carboxyvinyltransferase: N234_04020.
7. 5-O-(1-Carboxyvinyl)-3-phosphoshikimate => Chorismate. 5-O-(1-Carboxyvinyl)-3-phosphoshikimate <=> Chorismate + Orthophosphate (R01714, EC 4.2.3.5). Catalysed by chorismate synthase: N234_06540.

Reaction sequence 2
1. Chorismate => Anthranilate. Chorismate + Ammonia <=> Anthranilate + Pyruvate + H2O (R00985, EC 4.1.3.27). Catalysed by anthranilate synthase component I: N234_18690; anthranilate synthase component II: N234_18695. Alternatively: Chorismate + L-Glutamine <=> Anthranilate + Pyruvate + L-Glutamate (R00986, EC 4.1.3.27). Catalysed by anthranilate synthase component I: N234_18690; anthranilate synthase component II: N234_18695.
2. Anthranilate <=> N-(5-Phospho-D-ribosyl)anthranilate. N-(5-Phospho-D-ribosyl)anthranilate + Diphosphate <=> Anthranilate + 5-Phospho-alpha-D-ribose 1-diphosphate (R01073, EC 2.4.2.18). Catalysed by anthranilate phosphoribosyltransferase: trpD (N234_18700).
3. N-(5-Phospho-D-ribosyl)anthranilate <=> 1-(2-Carboxyphenylamino)-1-deoxy-D-ribulose 5-phosphate (R03509, EC 5.3.1.24). Catalysed by phosphoribosylanthranilate isomerase: N234_14835.
4. 1-(2-Carboxyphenylamino)-1-deoxy-D-ribulose 5-phosphate <=> Indoleglycerol phosphate. 1-(2-Carboxyphenylamino)-1-deoxy-D-ribulose 5-phosphate <=> Indoleglycerol phosphate + CO2 + H2O (R03508, EC 4.1.1.48). Catalysed by indole-3-glycerol phosphate synthase: trpC (N234_18705).
5. Indoleglycerol phosphate <=> L-Tryptophan. L-Serine + Indoleglycerol phosphate <=> L-Tryptophan + D-Glyceraldehyde 3-phosphate + H2O (R02722, EC 4.2.1.20). Catalysed by tryptophan synthase alpha chain: trpA (N234_14820); tryptophan synthase beta chain: N234_14830.

Reaction sequence 3
1. Chorismate <=> Prephenate (R01715, EC 5.4.99.5). Catalysed by chorismate mutase / prephenate dehydratase: N234_04005.
2. Prephenate => Phenylpyruvate. Prephenate <=> Phenylpyruvate + H2O + CO2 (R01373, EC 4.2.1.51, 4.2.1.91). Catalysed by cyclohexadienyl dehydratase: N234_12475; chorismate mutase / prephenate dehydratase: N234_04005.
3. Phenylpyruvate <=> L-Phenylalanine. L-Phenylalanine + 2-Oxoglutarate <=> Phenylpyruvate + L-Glutamate (R00694, EC 2.6.1.1, 2.6.1.57, 2.6.1.9). Catalysed by aspartate aminotransferase: N234_09030, N234_29050, N234_29325, N234_29385; histidinol-phosphate aminotransferase: N234_04010, N234_19170; aromatic-amino-acid transaminase: N234_26435, N234_05415.

Reaction sequence 4
1. Chorismate <=> Prephenate. Reaction R01715 (N234_04005), as in step 1 of reaction sequence 3.
2. Prephenate <=> 3-(4-Hydroxyphenyl)pyruvate. Prephenate + NAD+ <=> 3-(4-Hydroxyphenyl)pyruvate + CO2 + NADH + H+ (R01728, EC 1.3.1.12). Catalysed by prephenate dehydrogenase: N234_04015.
3. 3-(4-Hydroxyphenyl)pyruvate <=> L-Tyrosine. L-Tyrosine + 2-Oxoglutarate <=> 3-(4-Hydroxyphenyl)pyruvate + L-Glutamate (R00734, EC 2.6.1.1, 2.6.1.57, 2.6.1.9). Catalysed by aspartate aminotransferase: N234_09030, N234_29050, N234_29325, N234_29385; histidinol-phosphate aminotransferase: N234_04010, N234_19170; aromatic-amino-acid transaminase: N234_26435, N234_05415.

Further reactions
Prephenate => L-Arogenate. Oxaloacetate + L-Arogenate <=> L-Aspartate + Prephenate (R01731, EC 2.6.1.57). Catalysed by aromatic-amino-acid transaminase: N234_26435, N234_05415.
L-Arogenate => L-Phenylalanine. L-Arogenate <=> L-Phenylalanine + H2O + CO2 (R00691, EC 4.2.1.51, 4.2.1.91). Catalysed by cyclohexadienyl dehydratase: N234_12475; chorismate mutase / prephenate dehydratase: N234_04005.
3-Dehydroshikimate => 3,4-Dihydroxybenzoate. 3-Dehydroshikimate <=> 3,4-Dihydroxybenzoate + H2O (R01627, EC 4.2.1.118). Catalysed by 3-dehydroshikimate dehydratase: N234_30945.
Indoleglycerol phosphate <=> Indole. Indoleglycerol phosphate <=> Indole + D-Glyceraldehyde 3-phosphate (R02340, EC 4.2.1.20). Catalysed by tryptophan synthase alpha chain: trpA; tryptophan synthase beta chain: N234_14830.
Indole => L-Tryptophan. L-Serine + Indole <=> L-Tryptophan + H2O (R00674, EC 4.2.1.20). Catalysed by tryptophan synthase alpha chain: trpA; tryptophan synthase beta chain: N234_14830.
L-Phenylalanine => L-Tyrosine. Tetrahydrobiopterin + L-Phenylalanine + Oxygen <=> Dihydrobiopterin + L-Tyrosine + H2O (R01795, EC 1.14.16.1). Catalysed by phenylalanine-4-hydroxylase: N234_20540.

Compounds on the reference map, across all species
Phosphoenolpyruvate; L-Tryptophan; L-Phenylalanine; L-Tyrosine; Anthranilate; 5-Phospho-alpha-D-ribose 1-diphosphate; Phenylpyruvate; 3,4-Dihydroxybenzoate; Chorismate; Prephenate; D-Erythrose 4-phosphate; Quinate; D-Fructose 1,6-bisphosphate; L-Aspartate 4-semialdehyde; Indole; Shikimate; 3-Hydroxybenzoate; L-Arogenate; 3-Dehydroquinate; D-Fructose 1-phosphate; 3-(4-Hydroxyphenyl)pyruvate; 5-O-(1-Carboxyvinyl)-3-phosphoshikimate; 1-(2-Carboxyphenylamino)-1-deoxy-D-ribulose 5-phosphate; 3-Dehydroshikimate; Shikimate 3-phosphate; Indoleglycerol phosphate; N-(5-Phospho-D-ribosyl)anthranilate; 2-Dehydro-3-deoxy-D-arabino-heptonate 7-phosphate; 6-Deoxy-5-ketofructose 1-phosphate; 2-Amino-3,7-dideoxy-D-threo-hept-6-ulosonic acid; L-Homophenylalanine; 2-Oxo-4-phenylbutyric acid; 2-Benzylmalic acid; 3-Benzylmalic acid; (4R,5R)-4,5-Dihydroxycyclohexa-1(6),2-diene-1-carboxylate

This pathway is Phenylalanine, tyrosine and tryptophan biosynthesis - Ralstonia pickettii DTP0602.
KEGG pathway rpj00400
Class: Metabolism > Amino acid metabolism

Modules complete in this genome
Shikimate pathway, phosphoenolpyruvate + erythrose-4P => chorismate (M00022)
Tryptophan biosynthesis, chorismate => tryptophan (M00023)
Phenylalanine biosynthesis, chorismate => phenylpyruvate => phenylalanine (M00024)
Tyrosine biosynthesis, chorismate => HPP => tyrosine (M00025)

Related pathways
Glycolysis / Gluconeogenesis; Pentose phosphate pathway; Ubiquinone and other terpenoid-quinone biosynthesis; Tyrosine metabolism; Phenylalanine metabolism; Benzoate degradation; Tryptophan metabolism; Carbon fixation by Calvin cycle; Folate biosynthesis
